Organism: Capronia coronata CBS 617.96. Proteins placed by automatic annotation (unreviewed entries).

Sub-pathway: phosphatidylethanolamine from CDP-diacylglycerol
Step 1 of 2: CDP-diacylglycerol--serine O-phosphatidyltransferase (EC 2.7.8.8). Genes: A1O1_06139 (W9Y943)
  a CDP-1,2-diacyl-sn-glycerol + L-serine = a 1,2-diacyl-sn-glycero-3-phospho-L-serine + CMP + H(+) [RHEA:16913]
Step 2 of 2: phosphatidylserine decarboxylase (EC 4.1.1.65). Genes: PSD1 (A1O1_00015, W9YPS1), PSD2 (A1O1_01170, W9ZNI9)
  a 1,2-diacyl-sn-glycero-3-phospho-L-serine + H(+) = a 1,2-diacyl-sn-glycero-3-phosphoethanolamine + CO2 [RHEA:20828]

Not placed at a step:
Other members. Genes: A1O1_06597 (W9Y086)

Pathway: phosphatidylethanolamine biosynthesis (phospholipid metabolism) in Capronia coronata CBS 617.96.
